AGORA2 Corynebacteriumruchotii NCTC10254: Arginine and proline metabolism
Organism: Corynebacteriumruchotii NCTC10254
9 reactions and 6 genes.
Reactions are grouped by the subsystem they have in other AGORA2 strains.

1. 5-deoxyadenosine nuclosidase (5DOAN)
   5-Deoxyadenosine + H2O -> 5-deoxyribose + Adenine  (cytoplasm)

2. acetylornithine transaminase (ACOTA), EC 2.6.1.11
   N(2)-acetyl-L-ornithine + 2-Oxoglutarate <-> 2-acetamido-5-oxopentanoate + L-glutamate  (cytoplasm)
   Genes: DR045_RS08295

3. glutamate 5-kinase (GLU5K), EC 2.7.2.11
   ATP + L-glutamate -> ADP + L-Glutamate 5-phosphate  (cytoplasm)
   Genes: DR045_RS12135

4. Glutamate-5-semialdehyde dehydrogenase, reversible (G5SDr), EC 1.2.1.41
   L-Glutamate 5-phosphate + H+ + NADPH <-> L-Glutamate 5-semialdehyde + NADP+ + phosphate  (cytoplasm)
   Genes: DR045_RS12130

5. methylthioadenosine nucleosidase (MTAN), EC 3.2.2.16
   5-Methylthioadenosine + H2O -> 5-Methylthio-D-ribose + Adenine  (cytoplasm)
   Genes: DR045_RS07855 and DR045_RS07855

6. L-ProlineNADP+ 5-oxidoreductase (P5CRyr), EC 1.5.1.2
   NADP+ + L-proline <-> 1-Pyrroline-5-carboxylate + 2 H+ + NADPH  (cytoplasm)
   Genes: DR045_RS02845

7. L-ProlineNAD+ 5-Oxidoreductase (PRO1x), EC 1.5.1.2, 1.5.99.8
   NAD+ + L-proline -> 1-Pyrroline-5-carboxylate + 2 H+ + NADH  (cytoplasm)
   Genes: DR045_RS02845

8. Proline Dehydrogenase (PROD2), EC 1.5.-.-, 1.5.99.8
   FAD + L-proline -> 1-Pyrroline-5-carboxylate + FADH2 + H+  (cytoplasm)
   Genes: DR045_RS10105

9. Proline dehydrogenase (trans-4-Hydroxy-L-proline) (PROD3), EC 1.5.99.8
   trans-4-hydroxy-L-proline + FAD <-> L-1-Pyrroline-3-hydroxy-5-carboxylate + FADH2 + H+  (cytoplasm)
   Genes: DR045_RS10105